AGORA2 Lactobacillus salivarius ERR2221323, a genome-scale metabolic model of Lactobacillus salivarius ERR2221323: subsystems with one or two reactions
Reactions are grouped by the subsystem they have in other AGORA2 strains.

Aminobenzoate degradation
1. 4-Nitrophenyl phosphate phosphohydrolase, EC 3.1.3.1, 3.1.3.2, 3.1.3.41
   4-nitrophenyl phosphate(2-) + H2O -> H+ + phosphate + 4-Hydroxynitrobenzene, p-Nitrophenol  (cytoplasm)
   Genes: ERR2221323.contigs.RAST.CDS.192
2. Acylamide aminohydrolase, EC 3.5.1.4
   Benzamide + H2O -> benzoate + Ammonium  (cytoplasm)
   Genes: ERR2221323.contigs.RAST.CDS.212

Pentose and glucuronate interconversions
1. L-arabinitol:NADP oxidoreductase, EC 1.1.1.21
   L-arabinitol + NADP+ <-> L-arabinose + H+ + NADPH  (cytoplasm)
   Genes: ERR2221323.contigs.RAST.CDS.391 or ERR2221323.contigs.RAST.CDS.1808 or ERR2221323.contigs.RAST.CDS.1656 or ERR2221323.contigs.RAST.CDS.931
2. Rhamnulokinase, EC 2.7.1.5
   ATP + L-xylulose <-> ADP + H+ + L-Xylulose 1-phosphate  (cytoplasm)
   Genes: ERR2221323.contigs.RAST.CDS.944

Fatty acid oxidation
1. Acetyl Coenzyme A Acp Transacylase, EC 2.3.1.38
   acyl carrier protein + Acetyl-CoA <-> Acetyl-ACP + CoA  (cytoplasm)
   Genes: (ERR2221323.contigs.RAST.CDS.1389 or ERR2221323.contigs.RAST.CDS.1310) and ERR2221323.contigs.RAST.CDS.1306
2. Malonyl Coenzyme A-Acp Transacylase, EC 2.3.1.85
   acyl carrier protein + Malonyl-CoA <-> CoA + Malonyl-[acyl-carrier protein]  (cytoplasm)
   Genes: ERR2221323.contigs.RAST.CDS.1308

Biotin metabolism
1. biotin-carboxyl-carrier-protein:carbon-dioxide ligase (ADP-forming)
   Holocarboxylase (biotin covalent bound to Lys residue of apoC) + ATP + Bicarbonate -> ADP + Carboxybiotin-carboxyl-carrier protein + H+ + phosphate  (cytoplasm)
   Genes: ERR2221323.contigs.RAST.CDS.396 and ERR2221323.contigs.RAST.CDS.1305 and ERR2221323.contigs.RAST.CDS.1303 and unknown gene

Benzoate degradation
1. 4-carboxymuconolactone decarboxylase, EC 4.1.1.44
   2-Carboxy-2,5-dihydro-5-oxofuran-2-acetate + H+ -> 5-Oxo-4,5-dihydrofuran-2-acetate + CO2  (cytoplasm)
   Genes: ERR2221323.contigs.RAST.CDS.753

Nucleotide sugar metabolism
1. Glucose-1-Phosphate Thymidylyltransferase, EC 2.7.7.24
   dTTP + D-Glucose 1-phosphate + H+ -> dTDP-glucose(2-) + Diphosphate  (cytoplasm)
   Genes: ERR2221323.contigs.RAST.CDS.637
2. DTDPglucose 4, 6-Dehydratase, EC 4.2.1.46
   dTDP-glucose(2-) -> dTDP-4-dehydro-6-deoxy-alpha-D-glucose(2-) + H2O  (cytoplasm)
   Genes: ERR2221323.contigs.RAST.CDS.639

tRNA Charging
1. glutamyl-tRNA reductase, EC 1.2.1.70
   L-Glutamyl-tRNA(Glu) + H+ + NADPH -> L-Glutamate 1-semialdehyde + NADP+ + tRNA (Glu)  (cytoplasm)
2. Glutamyl-tRNA synthetase, EC 6.1.1.17
   ATP + L-glutamate + tRNA (Glu) -> AMP + L-Glutamyl-tRNA(Glu) + Diphosphate  (cytoplasm)
   Genes: ERR2221323.contigs.RAST.CDS.1398

Miscellaneous
1. Carboxylic Acid Dissociation, EC 4.2.1.1
   CO2 + H2O <-> H+ + Bicarbonate  (cytoplasm)

Histidine metabolism
1. iad[c] amidohydrolase, EC 3.5.1.4
   H2O + Indole-3-acetamide -> indole-3-acetate + Ammonium  (cytoplasm)
   Genes: ERR2221323.contigs.RAST.CDS.212

Oxidative phosphorylation
1. Inorganic Diphosphatase, EC 3.6.1.1
   H2O + Diphosphate -> H+ + 2 phosphate  (cytoplasm)
   Genes: ERR2221323.contigs.RAST.CDS.1862

Lipoate metabolism
1. RE1944, EC 2.3.1.65
   ATP + Lipoate <-> lipoyl-AMP(1-) + Diphosphate  (cytoplasm)
   Genes: ERR2221323.contigs.RAST.CDS.124

ROS detoxification
1. hydrogen peroxide reductase (thioredoxin), EC 1.11.1.7
   Hydrogen peroxide + Reduced thioredoxin -> 2 H2O + Oxidized thioredoxin  (cytoplasm)
   Genes: ERR2221323.contigs.RAST.CDS.1526 or ERR2221323.contigs.RAST.CDS.1041

Others
1. Peptide-methionine thioredoxin-disulfide S-oxidoreductase
   H2O + Peptide-L-methionine + Oxidized thioredoxin <-> Peptide-L-methionine (R)-S-oxide + Reduced thioredoxin  (cytoplasm)
   Genes: ERR2221323.contigs.RAST.CDS.694

Sulfur metabolism
1. Thioredoxin reductase (EC 1.8.1.9)
   H+ + NADPH + Oxidized thioredoxin <-> NADP+ + Reduced thioredoxin  (cytoplasm)
   Genes: ERR2221323.contigs.RAST.CDS.544 or ERR2221323.contigs.RAST.CDS.1708

Tyrosine metabolism
1. Tyrosine Transaminase, EC 2.6.1.1, 2.6.1.5, 2.6.1.57, 2.6.1.9
   2-Oxoglutarate + L-tyrosine <-> 3-(4-hydroxyphenyl)pyruvate + L-glutamate  (cytoplasm)
   Genes: ERR2221323.contigs.RAST.CDS.1786 or ERR2221323.contigs.RAST.CDS.532 or ERR2221323.contigs.RAST.CDS.1015 or ERR2221323.contigs.RAST.CDS.538

Unassigned
1. ATP:(R)-Glycerate 3-Phosphotransferase Ec:2.7.1.31
   ATP + D-glycerate -> 3-Phospho-D-glycerate + ADP + H+  (cytoplasm)
   Genes: ERR2221323.contigs.RAST.CDS.1682